# Vancomycin resistance - Flavobacterium davisii
KEGG pathway fdv01502
Organism: Flavobacterium davisii (Prokaryotes > Bacteria > Bacteroidota > Flavobacterium)
Derived from the reference map by orthology, which does not show that the pathway is active here.
Only part of this genome's gene assignments is listed here.
Class: Human Diseases > Drug resistance: antimicrobial

[Genes]
- ddpX (JJC05_02090): zinc D-Ala-D-Ala dipeptidase [K08641; EC 3.4.13.22]
